Organism: Hansenula ciferrii. Proteins placed by automatic annotation (unreviewed entries).

Other members. Genes: AMD1 (BN7_1967, K0KJU6)

Pathway: IMP biosynthesis via salvage pathway (purine metabolism) in Hansenula ciferrii.
